Organism: Streptococcus thermophilus. Proteins placed by automatic annotation (unreviewed entries).

Sub-pathway: pyruvate from D-glyceraldehyde 3-phosphate
Step 5 of 5: pyruvate kinase (EC 2.7.1.40). Genes: pyk (Q9L9E2)
  pyruvate + ATP = phosphoenolpyruvate + ADP + H(+) [RHEA:18157]

Pathway: glycolysis (carbohydrate degradation) in Streptococcus thermophilus.
